Organism: Setaria italica
Source: PlantRegMap
Method: promoter motif matches that lie in conserved elements or pass the FunTFBS conservation filter

Targets with a functional binding site (FunTFBS) (4):
Seita.9G567200, Seita.5G235600, Seita.2G202200, Seita.4G235900

Targets with a motif in a conserved element (31):
Seita.1G136500, Seita.1G206900, Seita.1G315700, Seita.2G171300, Seita.2G246300, Seita.2G354100, Seita.2G368700, Seita.2G370400, Seita.2G429900, Seita.3G045900, Seita.3G123700, Seita.3G150400, Seita.4G152100, Seita.5G022600, Seita.5G092000, Seita.5G254500, Seita.5G318400, Seita.6G129600, Seita.6G163700, Seita.7G032900, Seita.7G149200, Seita.7G169300, Seita.7G194400, Seita.7G301600, Seita.8G153300,
Seita.9G459600, Seita.9G481800, Seita.9G498200, Seita.9G526100, Seita.9G540800, Seita.J021400

Regulon: Seita.8G244100 targets
